Regulon: Migut.J01780 targets (part 1 of 2)
Species: Mimulus guttatus
Database: PlantRegMap
Method: promoter scan with the factor's binding motif, no further support

Genes with the motif in their promoter (2782):
Migut.L01427, Migut.E00197, Migut.F00210, Migut.H01098, Migut.A00956, Migut.H01549, Migut.M00638, Migut.G00622, Migut.L00850, Migut.E01395, Migut.F00942, Migut.J00465, Migut.B00335, Migut.N01241, Migut.H00082, Migut.L00875, Migut.D01887, Migut.G00812, Migut.M00484, Migut.H01533, Migut.F00539, Migut.J01785, Migut.A01236, Migut.I00042, Migut.H00266,
Migut.J01047, Migut.G00729, Migut.I00921, Migut.N01161, Migut.A01184, Migut.M01326, Migut.B01623, Migut.B01608, Migut.A01185, Migut.M00982, Migut.D00783, Migut.N03216, Migut.E00115, Migut.M01359, Migut.F00667, Migut.D01748, Migut.N02660, Migut.A01210, Migut.N00877, Migut.D02123, Migut.M00714, Migut.E00125, Migut.C00776, Migut.O00452, Migut.H00189,
Migut.B01049, Migut.M01528, Migut.N00995, Migut.G01263, Migut.E00131, Migut.F01229, Migut.F01818, Migut.I01185, Migut.N01216, Migut.M00380, Migut.D02546, Migut.N01750, Migut.O00801, Migut.F00077, Migut.N00899, Migut.F00810, Migut.F00289, Migut.I00708, Migut.O00711, Migut.N01448, Migut.J00364, Migut.B00175, Migut.O00593, Migut.K00496, Migut.I00382,
Migut.D00350, Migut.I00523, Migut.D01560, Migut.J00237, Migut.B00013, Migut.D00812, Migut.A00651, Migut.L01244, Migut.K00306, Migut.K01005, Migut.N02000, Migut.M00634, Migut.M00773, Migut.F00927, Migut.C01322, Migut.F01140, Migut.H01090, Migut.L01207, Migut.E01251, Migut.O00837, Migut.D01920, Migut.O00831, Migut.M01900, Migut.J00949, Migut.J00702,
Migut.E01409, Migut.H00598, Migut.A00613, Migut.F01065, Migut.G00942, Migut.J01536, Migut.N02830, Migut.D02561, Migut.H00277, Migut.N01473, Migut.N02398, Migut.D00616, Migut.J01379, Migut.N00229, Migut.B01171, Migut.N03316, Migut.L00900, Migut.D01749, Migut.A01194, Migut.D02218, Migut.D02385, Migut.G00985, Migut.A00014, Migut.F00653, Migut.H00224,
Migut.E01618, Migut.N01633, Migut.O00075, Migut.B00161, Migut.M00238, Migut.I00286, Migut.F01304, Migut.D02263, Migut.E00026, Migut.D02462, Migut.N00557, Migut.G00907, Migut.M01196, Migut.N02657, Migut.H02527, Migut.M01514, Migut.D01492, Migut.I00235, Migut.N02373, Migut.O00273, Migut.N01784, Migut.D02207, Migut.M00888, Migut.D01926, Migut.C01173,
Migut.N02329, Migut.M01597, Migut.K00949, Migut.N00584, Migut.D02155, Migut.L01095, Migut.K01273, Migut.M00509, Migut.D00849, Migut.C00636, Migut.F01623, Migut.O00941, Migut.L00607, Migut.N00591, Migut.L01304, Migut.M00291, Migut.B01478, Migut.H01239, Migut.B00336, Migut.H00036, Migut.C00665, Migut.D01890, Migut.O00626, Migut.M01633, Migut.N03116,
Migut.G00876, Migut.A00279, Migut.H01798, Migut.N00303, Migut.E00738, Migut.D00816, Migut.O00490, Migut.J00049, Migut.N00507, Migut.K01443, Migut.N02301, Migut.N00336, Migut.L00846, Migut.D01445, Migut.G00450, Migut.G01220, Migut.B01776, Migut.C00623, Migut.H00373, Migut.B00167, Migut.J00669, Migut.G01020, Migut.N00259, Migut.B00107, Migut.E00911,
Migut.F01032, Migut.N02131, Migut.D00572, Migut.D00683, Migut.C00524, Migut.C00164, Migut.N01898, Migut.G00003, Migut.H00780, Migut.K00222, Migut.N03242, Migut.D00987, Migut.I01052, Migut.N00465, Migut.G00984, Migut.N02943, Migut.I00755, Migut.M00946, Migut.N03364, Migut.A00751, Migut.C00514, Migut.G00801, Migut.M00973, Migut.K01040, Migut.A00273,
Migut.H00769, Migut.K01153, Migut.F00938, Migut.B00166, Migut.L00682, Migut.I00047, Migut.J00932, Migut.B00556, Migut.K01018, Migut.B01614, Migut.F00820, Migut.N03149, Migut.F00560, Migut.F01622, Migut.C00489, Migut.B01359, Migut.D01549, Migut.C01233, Migut.O00956, Migut.H01921, Migut.N00717, Migut.D00787, Migut.F01289, Migut.B00591, Migut.G00125,
Migut.O00251, Migut.F01796, Migut.M00557, Migut.A01182, Migut.B00239, Migut.E00827, Migut.M00975, Migut.C00790, Migut.M00118, Migut.F01458, Migut.K01152, Migut.M01453, Migut.G01094, Migut.L01994, Migut.N02879, Migut.I01165, Migut.M01948, Migut.H02428, Migut.C00851, Migut.D00798, Migut.A00629, Migut.K00221, Migut.H01225, Migut.F01580, Migut.K00649,
Migut.J01356, Migut.G00464, Migut.J00998, Migut.N01316, Migut.O00510, Migut.A01191, Migut.I00746, Migut.N03314, Migut.J00352, Migut.J00135, Migut.M01146, Migut.M01967, Migut.H02196, Migut.N01477, Migut.B01827, Migut.D02054, Migut.H02421, Migut.D02183, Migut.L01831, Migut.E01102, Migut.N01455, Migut.I00782, Migut.H00824, Migut.A01078, Migut.N00439,
Migut.E00707, Migut.J00752, Migut.G01300, Migut.N03279, Migut.L01273, Migut.K01489, Migut.H00833, Migut.O00218, Migut.B01782, Migut.M01777, Migut.D01322, Migut.L01444, Migut.L01675, Migut.E00518, Migut.N02505, Migut.O00639, Migut.D01826, Migut.D01823, Migut.O00977, Migut.F00454, Migut.D00723, Migut.E00011, Migut.A00556, Migut.N01509, Migut.F00843,
Migut.K00068, Migut.H01707, Migut.G00124, Migut.E00589, Migut.D00096, Migut.D00682, Migut.G00005, Migut.D00670, Migut.A00861, Migut.B00208, Migut.N02410, Migut.N00002, Migut.L00177, Migut.D02278, Migut.O00919, Migut.J01704, Migut.L01463, Migut.M01515, Migut.F01847, Migut.F00684, Migut.E00466, Migut.M01829, Migut.E00596, Migut.J00859, Migut.E01334,
Migut.D02435, Migut.D00097, Migut.M01998, Migut.J01641, Migut.I00248, Migut.H01421, Migut.B00178, Migut.F00926, Migut.C00296, Migut.J00600, Migut.L00250, Migut.M01614, Migut.H01200, Migut.I01177, Migut.J00299, Migut.N00066, Migut.O00538, Migut.H02381, Migut.B01711, Migut.K01111, Migut.H02134, Migut.E00573, Migut.D00689, Migut.D01188, Migut.E00611,
Migut.M00258, Migut.B01694, Migut.A01171, Migut.D00915, Migut.L00208, Migut.B00338, Migut.N01469, Migut.N02486, Migut.N02148, Migut.E00202, Migut.N02464, Migut.N03073, Migut.N00116, Migut.M00092, Migut.B01374, Migut.H02524, Migut.B01742, Migut.L00595, Migut.D00372, Migut.B00590, Migut.O00676, Migut.C00812, Migut.L00152, Migut.C01145, Migut.H01161,
Migut.L00622, Migut.I00452, Migut.G00795, Migut.H02475, Migut.M00334, Migut.O00770, Migut.K01430, Migut.H02153, Migut.I00216, Migut.G00042, Migut.M00005, Migut.H02077, Migut.F01529, Migut.D01545, Migut.B00937, Migut.E00212, Migut.F00568, Migut.H02009, Migut.F00269, Migut.B01760, Migut.A01170, Migut.I01191, Migut.F01020, Migut.N02345, Migut.C00381,
Migut.H01174, Migut.L00562, Migut.M01162, Migut.E01191, Migut.K00591, Migut.A01006, Migut.D02348, Migut.H00640, Migut.M00601, Migut.D02160, Migut.L01118, Migut.O00172, Migut.J01003, Migut.H02427, Migut.B01698, Migut.C00345, Migut.N00707, Migut.N01748, Migut.D00927, Migut.F01296, Migut.M01030, Migut.I00335, Migut.J01335, Migut.C00157, Migut.N02544,
Migut.B00358, Migut.N00718, Migut.I00534, Migut.I00448, Migut.D00735, Migut.E01153, Migut.L00576, Migut.H00048, Migut.D02522, Migut.A01215, Migut.K01347, Migut.B00830, Migut.L00053, Migut.L00532, Migut.A00288, Migut.E00550, Migut.G00612, Migut.M01183, Migut.B00242, Migut.M02035, Migut.L00902, Migut.F01101, Migut.E01021, Migut.N02246, Migut.H01244,
Migut.M00648, Migut.J01522, Migut.E01599, Migut.J01091, Migut.J00073, Migut.L02014, Migut.N00515, Migut.F01872, Migut.J00695, Migut.J01515, Migut.N00566, Migut.N01292, Migut.C00286, Migut.J00085, Migut.N00827, Migut.D02432, Migut.K00998, Migut.N02489, Migut.G01283, Migut.M01769, Migut.L00529, Migut.B01108, Migut.L00353, Migut.C00528, Migut.N00689,
Migut.H00287, Migut.D02023, Migut.D02393, Migut.D00608, Migut.F02101, Migut.M00074, Migut.C00229, Migut.H01393, Migut.N02860, Migut.D00871, Migut.H00643, Migut.K01117, Migut.A01225, Migut.O00844, Migut.E00913, Migut.N00642, Migut.E00052, Migut.D02266, Migut.C00490, Migut.H01376, Migut.F02045, Migut.B00961, Migut.E01590, Migut.O00494, Migut.N01737,
Migut.D01794, Migut.F00487, Migut.K01241, Migut.H00913, Migut.G00010, Migut.F00175, Migut.B01312, Migut.O00710, Migut.N02165, Migut.K01324, Migut.J01511, Migut.J01461, Migut.B00393, Migut.C00077, Migut.A00481, Migut.N01202, Migut.F00413, Migut.E01619, Migut.F02056, Migut.K01232, Migut.K01425, Migut.H00952, Migut.G00782, Migut.O00414, Migut.E01211,
Migut.K00209, Migut.N00230, Migut.B01882, Migut.N02781, Migut.K00181, Migut.J01308, Migut.G00554, Migut.M01912, Migut.E01404, Migut.H01071, Migut.M01141, Migut.F01258, Migut.J00789, Migut.A00958, Migut.K00048, Migut.H00779, Migut.K01178, Migut.L00192, Migut.J01128, Migut.D01589, Migut.H02228, Migut.M01846, Migut.N00010, Migut.A01219, Migut.F00712,
Migut.L01818, Migut.L00584, Migut.E00194, Migut.A00778, Migut.E01685, Migut.G01340, Migut.O00627, Migut.J01162, Migut.O00163, Migut.A01049, Migut.D00537, Migut.B00386, Migut.O00721, Migut.H02048, Migut.D02168, Migut.N00957, Migut.O00328, Migut.I00291, Migut.M01455, Migut.B00714, Migut.E00537, Migut.A00274, Migut.F00228, Migut.D01489, Migut.D00073,
Migut.G01143, Migut.H01186, Migut.N03327, Migut.J01084, Migut.K00359, Migut.C00199, Migut.N03360, Migut.C01228, Migut.I00050, Migut.E01543, Migut.C00648, Migut.F01621, Migut.K00573, Migut.F01368, Migut.N01137, Migut.N01786, Migut.K00921, Migut.J00017, Migut.H00364, Migut.L00194, Migut.N01682, Migut.L01709, Migut.C00275, Migut.O00974, Migut.C01265,
Migut.B01481, Migut.K01385, Migut.H00368, Migut.N00253, Migut.N02893, Migut.A00020, Migut.N03051, Migut.F01960, Migut.B01147, Migut.C00032, Migut.O00519, Migut.K00862, Migut.K00330, Migut.H02071, Migut.J00012, Migut.I01142, Migut.L00947, Migut.F02142, Migut.L00857, Migut.D00716, Migut.H01727, Migut.N02878, Migut.J00997, Migut.F00471, Migut.B01482,
Migut.A00472, Migut.H02397, Migut.D01657, Migut.N01769, Migut.N01647, Migut.D00514, Migut.H02106, Migut.C00817, Migut.C01095, Migut.H01194, Migut.I00943, Migut.H01391, Migut.O00134, Migut.H00814, Migut.C00464, Migut.E00836, Migut.C00945, Migut.B00609, Migut.D02195, Migut.H02491, Migut.H00393, Migut.A01227, Migut.D00807, Migut.N00381, Migut.A00826,
Migut.O00794, Migut.D00053, Migut.C00204, Migut.E00042, Migut.G01302, Migut.D00478, Migut.H00770, Migut.E00500, Migut.B00526, Migut.J01295, Migut.F02100, Migut.M01814, Migut.M00551, Migut.B01264, Migut.N02869, Migut.O00805, Migut.A01195, Migut.E00635, Migut.L01125, Migut.K00871, Migut.B01047, Migut.I00237, Migut.F01815, Migut.K00889, Migut.B00048,
Migut.N01801, Migut.N02454, Migut.E01012, Migut.D01684, Migut.O00137, Migut.J00447, Migut.G01166, Migut.G00901, Migut.L00644, Migut.L01093, Migut.K00448, Migut.D01268, Migut.N00892, Migut.A01193, Migut.N00737, Migut.H00562, Migut.F00896, Migut.M00950, Migut.B00641, Migut.L00871, Migut.D01984, Migut.M00892, Migut.G00524, Migut.C00954, Migut.H01769,
Migut.N00628, Migut.A00878, Migut.K01148, Migut.I00936, Migut.N00898, Migut.D02250, Migut.F02061, Migut.E00669, Migut.C00153, Migut.H00051, Migut.A01214, Migut.D02311, Migut.F01125, Migut.N00841, Migut.D02153, Migut.M01123, Migut.N00377, Migut.K00774, Migut.G00750, Migut.D01552, Migut.A00339, Migut.C00361, Migut.J00142, Migut.H02528, Migut.E00303,
Migut.A01020, Migut.G00887, Migut.D02177, Migut.F00322, Migut.O00008, Migut.K01109, Migut.L01681, Migut.F01280, Migut.M01476, Migut.I00459, Migut.I00323, Migut.I00525, Migut.N01294, Migut.A00426, Migut.H00994, Migut.J00381, Migut.D00312, Migut.C00094, Migut.H01333, Migut.N03083, Migut.N00463, Migut.O00188, Migut.N01323, Migut.N02042, Migut.J01556,
Migut.E01300, Migut.F01894, Migut.M01906, Migut.O00541, Migut.N01696, Migut.H00459, Migut.L00106, Migut.N02862, Migut.H01654, Migut.N03002, Migut.N00062, Migut.C00427, Migut.M00925, Migut.F01290, Migut.N01027, Migut.K00275, Migut.M01443, Migut.G00936, Migut.N02040, Migut.N01078, Migut.G00722, Migut.E01727, Migut.N02712, Migut.J00961, Migut.H01663,
Migut.B01750, Migut.I00434, Migut.N01909, Migut.D00773, Migut.D00706, Migut.E01061, Migut.L01785, Migut.N02929, Migut.I00385, Migut.O00744, Migut.F00043, Migut.L01185, Migut.N02349, Migut.N01640, Migut.F01134, Migut.A01079, Migut.I01215, Migut.F00152, Migut.A00766, Migut.K00474, Migut.H01011, Migut.J01178, Migut.L00413, Migut.H02211, Migut.E00231,
Migut.F02017, Migut.K00969, Migut.N01193, Migut.D01629, Migut.L01046, Migut.B01592, Migut.E00513, Migut.K01483, Migut.F01555, Migut.L00420, Migut.G01307, Migut.I00412, Migut.C00309, Migut.F01563, Migut.E00683, Migut.H02202, Migut.F00871, Migut.E01614, Migut.H01794, Migut.J01145, Migut.B00863, Migut.E00687, Migut.N02762, Migut.N01032, Migut.D01842,
Migut.O00673, Migut.F01383, Migut.O00036, Migut.I01018, Migut.L01014, Migut.D01294, Migut.A00969, Migut.M00626, Migut.D00048, Migut.A01130, Migut.H01867, Migut.E00808, Migut.O00344, Migut.N01083, Migut.J00716, Migut.G00683, Migut.C01074, Migut.N00370, Migut.B01383, Migut.E00068, Migut.D00306, Migut.C00781, Migut.D02547, Migut.E00223, Migut.O00945,
Migut.B01852, Migut.J00132, Migut.O00868, Migut.H01713, Migut.H00248, Migut.N03064, Migut.N02366, Migut.C00606, Migut.F00094, Migut.B00789, Migut.C00680, Migut.D01840, Migut.H00520, Migut.F01840, Migut.E01344, Migut.D01261, Migut.O00900, Migut.H00106, Migut.K00920, Migut.J00848, Migut.M00372, Migut.J00879, Migut.I00781, Migut.D01527, Migut.B00943,
Migut.N01931, Migut.A01010, Migut.C01070, Migut.H01004, Migut.D00406, Migut.C00232, Migut.H02553, Migut.O00680, Migut.J00990, Migut.H00201, Migut.D01727, Migut.O00699, Migut.J00385, Migut.M01806, Migut.N01248, Migut.D01134, Migut.O00171, Migut.J01305, Migut.E00600, Migut.F00691, Migut.G01083, Migut.M00699, Migut.O00656, Migut.J00745, Migut.B01110,
Migut.O00388, Migut.J01424, Migut.I00161, Migut.J01247, Migut.D01660, Migut.D01227, Migut.H01703, Migut.A00894, Migut.F01215, Migut.H00544, Migut.G00430, Migut.I00961, Migut.A00831, Migut.F00349, Migut.I01208, Migut.H00789, Migut.E00426, Migut.B01366, Migut.H00028, Migut.E00936, Migut.H00350, Migut.N03229, Migut.D01814, Migut.K00387, Migut.N02847,
Migut.D00874, Migut.E01578, Migut.G00892, Migut.H02394, Migut.D01172, Migut.H01918, Migut.G01183, Migut.D00868, Migut.B01172, Migut.L01559, Migut.L01323, Migut.B00086, Migut.M00030, Migut.D02121, Migut.F00377, Migut.N00685, Migut.D01525, Migut.M00867, Migut.J00824, Migut.N01634, Migut.M01869, Migut.I00272, Migut.H01935, Migut.A01183, Migut.L00465,
Migut.F00777, Migut.A00601, Migut.C00802, Migut.D00861, Migut.J01473, Migut.H00552, Migut.K00245, Migut.I00246, Migut.N03120, Migut.M01554, Migut.J00586, Migut.G01005, Migut.K00205, Migut.D02437, Migut.K00510, Migut.H00131, Migut.F01848, Migut.I00150, Migut.K01509, Migut.E00934, Migut.J01496, Migut.N01212, Migut.K00909, Migut.D02346, Migut.N03244,
Migut.M00427, Migut.A00136, Migut.C00729, Migut.F00870, Migut.M00652, Migut.J01375, Migut.G00838, Migut.M01646, Migut.H02370, Migut.O00791, Migut.H02357, Migut.H02544, Migut.F01668, Migut.M00647, Migut.M00388, Migut.L00758, Migut.H00069, Migut.D00411, Migut.B01624, Migut.K00928, Migut.H02550, Migut.N00778, Migut.N01969, Migut.D00194, Migut.A01217,
Migut.J00026, Migut.D00576, Migut.O00545, Migut.N02158, Migut.I00122, Migut.E01815, Migut.F01755, Migut.J00992, Migut.E00521, Migut.K00237, Migut.E01074, Migut.E01064, Migut.N01143, Migut.N00712, Migut.M00185, Migut.M00610, Migut.E00780, Migut.J01497, Migut.D01035, Migut.B00457, Migut.D00662, Migut.M00231, Migut.A00531, Migut.D02203, Migut.B01292,
Migut.C00640, Migut.M00097, Migut.J00850, Migut.E01086, Migut.H02518, Migut.D00719, Migut.F01408, Migut.H01061, Migut.J01605, Migut.N03105, Migut.N00729, Migut.M01775, Migut.O00287, Migut.N03141, Migut.K00904, Migut.J01752, Migut.B00078, Migut.L01888, Migut.B00851, Migut.N02844, Migut.N03118, Migut.D02165, Migut.B00341, Migut.F02068, Migut.F00525,
Migut.B01083, Migut.F01061, Migut.K00948, Migut.J00887, Migut.H01671, Migut.B00057, Migut.G00086, Migut.I00792, Migut.F00044, Migut.F01011, Migut.F00814, Migut.H02014, Migut.E00486, Migut.K00443, Migut.M01407, Migut.J00380, Migut.N02288, Migut.F00819, Migut.E00102, Migut.N00045, Migut.D00261, Migut.D01681, Migut.O00077, Migut.G00032, Migut.N00240,
Migut.J00081, Migut.L00389, Migut.B01293, Migut.D01652, Migut.B01046, Migut.F01808, Migut.N01242, Migut.C01144, Migut.M01138, Migut.O00940, Migut.H00611, Migut.E00563, Migut.G01148, Migut.B01741, Migut.C01123, Migut.N00829, Migut.M00577, Migut.O00372, Migut.M00370, Migut.L01203, Migut.N00651, Migut.N00670, Migut.M00851, Migut.H00797, Migut.E00572,
Migut.K00197, Migut.N01010, Migut.E01058, Migut.F01501, Migut.J01034, Migut.K00097, Migut.M01708, Migut.H00939, Migut.J01252, Migut.A00795, Migut.N00636, Migut.D01223, Migut.I00109, Migut.M00820, Migut.E00176, Migut.N01145, Migut.E00243, Migut.L00074, Migut.K00796, Migut.H02496, Migut.C00307, Migut.G00920, Migut.C00693, Migut.H02141, Migut.N02337,
Migut.J01528, Migut.B00719, Migut.F01523, Migut.H00508, Migut.F01071, Migut.K00767, Migut.K00103, Migut.N00772, Migut.A00455, Migut.G01301, Migut.H02355, Migut.K00082, Migut.H01789, Migut.K00338, Migut.G00309, Migut.O00762, Migut.F00755, Migut.D00597, Migut.N00426, Migut.N01351, Migut.G00050, Migut.A01230, Migut.E00362, Migut.L01020, Migut.B00407,
Migut.D01148, Migut.N01146, Migut.H01385, Migut.N03101, Migut.F01393, Migut.N02199, Migut.E00826, Migut.B00898, Migut.B00724, Migut.N01177, Migut.B00907, Migut.J01311, Migut.J01275, Migut.L01237, Migut.M00106, Migut.H01843, Migut.D00439, Migut.J01697, Migut.L00922, Migut.J01038, Migut.D01907, Migut.G00036, Migut.H00348, Migut.D01691, Migut.M00394,
Migut.E00392, Migut.N02717, Migut.H00088, Migut.K00760, Migut.D01577, Migut.N01349, Migut.K00319, Migut.D00538, Migut.H00179, Migut.M00744, Migut.E00424, Migut.I01178, Migut.B01755, Migut.J00692, Migut.K01084, Migut.E01506, Migut.M00552, Migut.E00964, Migut.G01078, Migut.M01025, Migut.E01042, Migut.M00684, Migut.H02081, Migut.O00201, Migut.J00999,
Migut.L01839, Migut.N01111, Migut.L00854, Migut.N01319, Migut.H01631, Migut.M00143, Migut.L00825, Migut.H00688, Migut.F01922, Migut.D00154, Migut.D02163, Migut.J00411, Migut.I00089, Migut.B01781, Migut.N00284, Migut.G00955, Migut.B00280, Migut.K00915, Migut.N00609, Migut.C00404, Migut.K00814, Migut.H01891, Migut.A00171, Migut.O00399, Migut.N01705,
Migut.G00713, Migut.F00742, Migut.F01590, Migut.E00709, Migut.J00358, Migut.A01189, Migut.D02544, Migut.N00246, Migut.M00310, Migut.M00550, Migut.F01225, Migut.K00588, Migut.K01000, Migut.J00983, Migut.G00123, Migut.I01192, Migut.J00330, Migut.M01211, Migut.J00966, Migut.N01344, Migut.A00615, Migut.M01467, Migut.E00310, Migut.H00988, Migut.B00624,
Migut.N00119, Migut.F00966, Migut.C01262, Migut.D02345, Migut.H00738, Migut.D02538, Migut.H00563, Migut.N02002, Migut.N02146, Migut.C00540, Migut.H00068, Migut.L00065, Migut.D00049, Migut.F01634, Migut.E01737, Migut.M01357, Migut.L01520, Migut.B00648, Migut.L00282, Migut.H02012, Migut.E01514, Migut.F01695, Migut.L00704, Migut.J00217, Migut.N00551,
Migut.I00597, Migut.N00402, Migut.C01409, Migut.J01734, Migut.A01213, Migut.F01803, Migut.H01676, Migut.K00524, Migut.D02028, Migut.D01241, Migut.B00763, Migut.N01766, Migut.B00445, Migut.M00676, Migut.H02117, Migut.N01334, Migut.N00572, Migut.A00567, Migut.C00406, Migut.E00246, Migut.D00884, Migut.C00550, Migut.N01934, Migut.H02068, Migut.E01311,
Migut.N02829, Migut.J01633, Migut.A01090, Migut.N00432, Migut.L01391, Migut.F00638, Migut.M00704, Migut.J00130, Migut.J00388, Migut.M00256, Migut.F00715, Migut.K01192, Migut.N00830, Migut.F00119, Migut.A00262, Migut.D02098, Migut.J00169, Migut.L00387, Migut.K00886, Migut.G00264, Migut.G00369, Migut.G00717, Migut.D01186, Migut.K00981, Migut.F01559,
Migut.N02709, Migut.E00783, Migut.N01099, Migut.L00075, Migut.C01156, Migut.N02973, Migut.L01525, Migut.L01529, Migut.M01924, Migut.K01170, Migut.F00885, Migut.H01360, Migut.E01402, Migut.F00412, Migut.A00131, Migut.F01921, Migut.K00190, Migut.B00032, Migut.J01649, Migut.J00688, Migut.A01063, Migut.N00313, Migut.B01641, Migut.H00690, Migut.M00720,
Migut.K01513, Migut.O00540, Migut.J01830, Migut.D00422, Migut.B01106, Migut.K00212, Migut.D00313, Migut.F01983, Migut.D02185, Migut.E00674, Migut.N01865, Migut.L00514, Migut.G01251, Migut.E00775, Migut.G00234, Migut.N01395, Migut.L00838, Migut.B00306, Migut.C01088, Migut.A00584, Migut.K00685, Migut.H02263, Migut.H01260, Migut.J00735, Migut.I00528
